A KEGG organism pathway
Organism: Microplitis demolitor (Eukaryotes > Animals > Insects > Hymenoptera)
Derived from the reference map by orthology, which does not show that the pathway is active here.

## Interactions and regulation (reference wiring, genes placed by orthology)
* Galphaq/Gbeta76C/Ggamma30A activates Plc21C/103574835 [PLCB]/103578753 [PLCB].
* Plc21C/103574835 [PLCB]/103578753 [PLCB] activates Diacylglycerol and D-myo-Inositol 1,4,5-trisphosphate.
* Arachidonate activates 103570845 [TRPC4].
* Calcium cation acts indirectly on 103570845 [TRPC4].

## Genes
* Galphaq (103579695): guanine nucleotide-binding protein G(q) subunit alpha [K04634]
* Gbeta76C (103580011): guanine nucleotide-binding protein subunit beta-2 [K07972]
* Ggamma30A (103575077): guanine nucleotide-binding protein subunit gamma-e [K04547]
* 103574835: 1-phosphatidylinositol 4,5-bisphosphate phosphodiesterase [K05858; EC 3.1.4.11]
* 103578753: 1-phosphatidylinositol 4,5-bisphosphate phosphodiesterase isoform X1 [K05858; EC 3.1.4.11]
* Plc21C (103579025): 1-phosphatidylinositol 4,5-bisphosphate phosphodiesterase classes I and II [K05858; EC 3.1.4.11]
* 103570845: short transient receptor potential channel 4-like [K04967]

This pathway is Phototransduction - fly - Microplitis demolitor.
KEGG pathway mdl04745
Class: Organismal Systems > Sensory system

Phototransduction is the process that converts the signal of light (photons) into a change of membrane potential in photoreceptor cells. Drosophila visual signaling is initiated with the activation of rhodopsin by light. Rhodopsin is composed of a protein, opsin, covalently linked to a chromophore, 3-hydroxy-11-cis-retinal. Upon absorption of a light photon the chromophore is isomerized from the 11-cis to the all-trans configuration which induces a structural change that activates the opsin. This photoconversion activates heterotrimeric Gq protein via GTP-GDP exchange, releasing the G(alpha)q subunit. G(alpha)q activates PLC, generating InsP3 and DAG from PIP2. DAG may further release polyunsaturated fatty acids (PUFAs) via action of DAG lipase. This reaction leads to the opening of cation-selective channels (trp and trpl genes) and causes the depolarization of the photoreceptor cells. The transduction proteins rhodopsin, G(alpha)q, PLC, PKC, TRP, and TRPL are coordinated by a polymer of INAD scaffold proteins.
